# Chromatin organisation > post-translational histone modification > PRC1 bifunctional histone ubiquitination and methylation reader complex

Organism: Solanum tuberosum
Source: MapMan bin assignment (Mercator4 v7, UniTato)

Chromatin organisation > post-translational histone modification > PRC1 bifunctional histone ubiquitination and methylation reader complex > core components (9):
- Soltu.DM.06G034450
- Soltu.DM.02G003900
- Soltu.DM.10G009650
- Soltu.DM.01G028820
- Soltu.DM.07G020040
- Soltu.DM.03G028790
- Soltu.DM.02G017340
- Soltu.DM.06G001100
- Soltu.DM.09G020810

Chromatin organisation > post-translational histone modification > PRC1 bifunctional histone ubiquitination and methylation reader complex > associated factors (23):
- Soltu.DM.05G017960
- Soltu.DM.09G007970
- Soltu.DM.11G023890
- Soltu.DM.01G049870
- Soltu.DM.05G015700
- Soltu.DM.06G009540
- Soltu.DM.07G016310
- Soltu.DM.12G004340
- Soltu.DM.03G036740
- Soltu.DM.06G032830
- Soltu.DM.06G022400
- Soltu.DM.06G009530
- Soltu.DM.02G020630
- Soltu.DM.01G041590
- Soltu.DM.10G022650
- Soltu.DM.01G041580
- Soltu.DM.09G014590
- Soltu.DM.01G041560
- Soltu.DM.07G012260
- Soltu.DM.10G002190
- Soltu.DM.02G018510
- Soltu.DM.10G019660
- Soltu.DM.10G018620

Identifier: 11.3.4
Parent bin: Chromatin organisation > post-translational histone modification
Child terms with annotated genes: Chromatin organisation > post-translational histone modification > PRC1 bifunctional histone ubiquitination and methylation reader complex > core components (9); Chromatin organisation > post-translational histone modification > PRC1 bifunctional histone ubiquitination and methylation reader complex > associated factors (23)
